Organism: Plectosphaerella cucumerina. Proteins placed by automatic annotation (unreviewed entries).

Sub-pathway: all-trans-phytoene from geranylgeranyl diphosphate
Step 1 of 1: 15-cis-phytoene synthase (EC 2.5.1.32); lycopene beta-cyclase (EC 5.5.1.19). Genes: B0T11DRAFT_103014 (A0A8K0TF27)
  2 (2E,6E,10E)-geranylgeranyl diphosphate = 15-cis-phytoene + 2 diphosphate [RHEA:34475]
  all-trans-lycopene = gamma-carotene [RHEA:32219]
  gamma-carotene = all-trans-beta-carotene [RHEA:32239]

Pathway: phytoene biosynthesis (carotenoid biosynthesis) in Plectosphaerella cucumerina.
